Organism: Antarctobacter albus. Proteins placed by automatic annotation (unreviewed entries).

Sub-pathway: pyridoxal 5'-phosphate from pyridoxine 5'-phosphate
Step 1 of 1: pyridoxal 5'-phosphate synthase (EC 1.4.3.5). Genes: pdxH (OA50_01398, A0A0B3S592)
  pyridoxine 5'-phosphate + O2 = pyridoxal 5'-phosphate + H2O2 [RHEA:15149]
  pyridoxamine 5'-phosphate + O2 + H2O = pyridoxal 5'-phosphate + H2O2 + NH4(+) [RHEA:15817]

Pathway: pyridoxal 5'-phosphate salvage (cofactor metabolism) in Antarctobacter albus.
